L-threonine degradation via oxydo-reductase pathway in Flavobacterium nitrogenifigens

Class: Amino-acid degradation. Proteins placed by automatic annotation (unreviewed entries).

Sub-pathway: glycine from L-threonine
Step 2 of 2: glycine C-acetyltransferase (EC 2.3.1.29). Genes: kbl (SAMN06265220_102962, A0A521D291), kbl (HNP37_001182, A0A7W7IV42)
  glycine + acetyl-CoA = (2S)-2-amino-3-oxobutanoate + CoA [RHEA:20736]
